A KEGG organism pathway
Organism: Sulfurimonas autotrophica (Prokaryotes > Bacteria > Campylobacterota > Sulfurimonas)
Genes are placed on KEGG's reference pathway by orthology. The organism may not use every step.

Reaction sequence 1 (genes listed for only part of it):
Step 1: D-Glucose 1-phosphate => UDP-glucose. UTP + D-Glucose 1-phosphate <=> Diphosphate + UDP-glucose (R00289, EC 2.7.7.9). Catalysed by UTP--glucose-1-phosphate uridylyltransferase: Saut_1512.
Step 2: UDP-glucose => Amylose. Reaction R00292. No gene is listed for this step.
Step 3: From the substrate of step 1: D-Glucose 1-phosphate => ADP-glucose. Reaction R00948. No gene is listed for this step.
Step 4: ADP-glucose => Amylose. ADP-glucose + Amylose <=> ADP + Amylose (R02421, EC 2.4.1.21). Catalysed by starch synthase: Saut_0476, Saut_0478.
Step 5: Amylose <=> Starch (R02110, EC 2.4.1.18). Catalysed by 1,4-alpha-glucan branching enzyme: Saut_0479.

Reaction sequence 2:
Step 1: Starch => D-Glucose 1-phosphate. Starch + Orthophosphate <=> Amylose + D-Glucose 1-phosphate (R02111, EC 2.4.1.1). Catalysed by glycogen phosphorylase: Saut_0467; 4-alpha-glucanotransferase: Saut_0474.
Step 2: D-Glucose 1-phosphate <=> D-Glucose 6-phosphate (R08639, EC 5.4.2.2). Catalysed by phosphoglucomutase: Saut_0471; phosphomannomutase / phosphoglucomutase: Saut_0647.

Further reactions:
* D-Glucose 1-phosphate => CDP-glucose. CTP + D-Glucose 1-phosphate <=> Diphosphate + CDP-glucose (R00956, EC 2.7.7.33). Catalysed by glucose-1-phosphate cytidylyltransferase: Saut_1505.
* D-Glucose 6-phosphate <=> D-Fructose 6-phosphate (R00771, EC 5.3.1.9). Catalysed by glucose-6-phosphate isomerase: Saut_1511, Saut_0480.
* Maltose => D-Glucose + Amylose. Amylose + n D-Glucose <=> n Maltose (R05196, EC 2.4.1.25). Catalysed by 4-alpha-glucanotransferase: Saut_0474.

This pathway is Starch and sucrose metabolism - Sulfurimonas autotrophica.
KEGG pathway sua00500
Class: Metabolism > Carbohydrate metabolism
